# Mismatch repair - Rhodoferax sp. WC2427
KEGG pathway rhof03430
Organism: Rhodoferax sp. WC2427 (Prokaryotes > Bacteria > Betaproteobacteria > Rhodoferax)
Genes are placed on KEGG's reference pathway by orthology. The organism may not use every step.
Class: Genetic Information Processing > Replication and repair

DNA mismatch repair (MMR) is a highly conserved biological pathway that plays a key role in maintaining genomic stability. MMR corrects DNA mismatches generated during DNA replication, thereby preventing mutations from becoming permanent in dividing cells. MMR also suppresses homologous recombination and was recently shown to play a role in DNA damage signaling. Defects in MMR are associated with genome-wide instability, predisposition to certain types of cancer including HNPCC, resistance to certain chemotherapeutic agents, and abnormalities in meiosis and sterility in mammalian systems. The Escherichia coli MMR pathway has been extensively studied and is well characterized. In E. coli, the mismatch-activated MutS-MutL-ATP complex licenses MutH to incise the nearest unmethylated GATC sequence. UvrD and an exonuclease generate a gap. This gap is filled by pol III and DNA ligase. The GATC sites are then methylated by Dam. Several human MMR proteins have been identified based on their homology to E. coli MMR proteins. These include human homologs of MutS and MutL. Although E. coli MutS and MutL proteins are homodimers, human MutS and MutL homologs are heterodimers. The role of hemimethylated dGATC sites as a signal for strand discrimination is not conserved from E. coli to human. Human MMR is presumed to be nick-directed in vivo, and is thought to discriminate daughter and template strands using a strand-specific nick.

## Genes
* mutS (AB3G31_15830): (GenBank) DNA mismatch repair protein MutS [K03555]
* mutL (AB3G31_10995): (GenBank) DNA mismatch repair endonuclease MutL [K03572]
* AB3G31_04975: UvrD-helicase domain-containing protein [K03657; EC 5.6.2.4]
* AB3G31_17905: ATP-dependent helicase [K03657; EC 5.6.2.4]
* sbcB (AB3G31_10085): (GenBank) exodeoxyribonuclease I [K01141; EC 3.1.11.1]
* xseA (AB3G31_14645): (GenBank) exodeoxyribonuclease VII large subunit [K03601; EC 3.1.11.6]
* AB3G31_05045: exodeoxyribonuclease VII small subunit [K03602; EC 3.1.11.6]
* recJ (AB3G31_03635): (GenBank) single-stranded-DNA-specific exonuclease RecJ [K07462; EC 3.1.-.-]
* ssb (AB3G31_20525): (GenBank) single-stranded DNA-binding protein [K03111]
* dnaE (AB3G31_11680): (GenBank) DNA polymerase III subunit alpha [K02337; EC 2.7.7.7]
* dnaN (AB3G31_00010): (GenBank) DNA polymerase III subunit beta [K02338; EC 2.7.7.7]
* dnaX (AB3G31_10045): (GenBank) DNA polymerase III subunit gamma/tau [K02343; EC 2.7.7.7]
* holA (AB3G31_20270): (GenBank) DNA polymerase III subunit delta [K02340; EC 2.7.7.7]
* AB3G31_11985: DNA polymerase III subunit delta' [K02341; EC 2.7.7.7]
* AB3G31_00045: 3'-5' exonuclease [K02342; EC 2.7.7.7]
* AB3G31_06370: exonuclease domain-containing protein [K02342; EC 2.7.7.7]
* AB3G31_09710: 3'-5' exonuclease [K02342; EC 2.7.7.7]
* dnaQ (AB3G31_11130): (GenBank) DNA polymerase III subunit epsilon [K02342; EC 2.7.7.7]
* AB3G31_10380: DNA polymerase III subunit chi [K02339; EC 2.7.7.7]
* ligA (AB3G31_12335): (GenBank) NAD-dependent DNA ligase LigA [K01972; EC 6.5.1.2]
